L-arginine degradation via ADI pathway in Gordonia rhizosphera NBRC 16068

Class: Amino-acid degradation. Proteins placed by automatic annotation (unreviewed entries).

Sub-pathway: carbamoyl phosphate from L-arginine
Step 1 of 2: arginine deiminase (EC 3.5.3.6). Genes: arcA (GORHZ_138_00100, K6WCY1)
  L-arginine + H2O = L-citrulline + NH4(+) [RHEA:19597]
